Peroxisome - Methylogaea oryzae
KEGG pathway moz04146
Organism: Methylogaea oryzae (Prokaryotes > Bacteria > other Gammaproteobacteria > Methylogaea)
Derived from the reference map by orthology, which does not show that the pathway is active here.
Only part of this genome's gene assignments is listed here.
Class: Cellular Processes > Transport and catabolism

[Genes]
  icd (MoryE10_27160): isocitrate dehydrogenase [K00031; EC 1.1.1.42]
  MoryE10_14710: alanine-glyoxylate transaminase / serine-glyoxylate transaminase / serine-pyruvate transaminase [K00830; EC 2.6.1.44, 2.6.1.45, 2.6.1.51]
  sodB (MoryE10_22470): superoxide dismutase, Fe-Mn family [K04564; EC 1.15.1.1]
